Pathway: IgSF CAM signaling - Papaver somniferum (opium poppy)
KEGG pathway psom04517
Organism: Papaver somniferum (opium poppy) (Eukaryotes > Plants > Eudicots > Poppy family)
Derived from the reference map by orthology, which does not show that the pathway is active here.

## Interactions and regulation (reference wiring, genes placed by orthology)
- Key: -> activation, -| inhibition, => induced expression, =| repressed expression, --- binding, -+- dissociation, ..> indirect effect, -/- lost interaction, ... state change.
- 113291075 [WASL] -> 113297177 [ARPC5] group (113297177 [ARPC5], 113304697 [ARPC5], 113283010 [ARPC4], 113300613 [ARPC4], 113290187 [ARPC3], 113341961 [ARPC3], 113281528 [ARPC1A_B], 113287195 [ARPC1A_B], 113299451 [ACTR3], 113341910 [ACTR3], 113271386 [ACTR2], 113281422 [ACTR2], 113299106 [ARPC2], 113306961 [ARPC2], 113309768 [ARPC2], 113322750 [ARPC2]) (indirect effect)

## Genes
- 113283350: shaggy-related protein kinase kappa-like [K03083; EC 2.7.11.26]
- 113356541: shaggy-related protein kinase kappa-like [K03083; EC 2.7.11.26]
- 113296283: mitogen-activated protein kinase kinase 6-like [K04368; EC 2.7.12.2]
- 113319200: mitogen-activated protein kinase kinase 6-like [K04368; EC 2.7.12.2]
- 113313179: mitogen-activated protein kinase homolog NTF6-like [K04371; EC 2.7.11.24]
- 113323193: mitogen-activated protein kinase homolog NTF6-like [K04371; EC 2.7.11.24]
- 113287520: rac-like GTP-binding protein RAC2 [K04392]
- 113288948: rac-like GTP-binding protein 5 [K04392]
- 113290973: rac-like GTP-binding protein 5 [K04392]
- 113297297: rac-like GTP-binding protein RAC2 [K04392]
- 113297951: rac-like GTP-binding protein 3 isoform X1 [K04392]
- 113302600: rac-like GTP-binding protein RAC2 [K04392]
- 113304754: rac-like GTP-binding protein ARAC7 [K04392]
- 113318808: rac-like GTP-binding protein 3 isoform X1 [K04392]
- 113330651: rac-like GTP-binding protein 6 [K04392]
- 113334010: rac-like GTP-binding protein RAC2 [K04392]
- 113337906: rac-like GTP-binding protein ARAC7 [K04392]
- 113357193: rac-like GTP-binding protein 6 [K04392]
- 113297177: actin-related protein 2/3 complex subunit 5A-like [K05754]
- 113304697: actin-related protein 2/3 complex subunit 5A-like [K05754]
- 113283010: actin-related protein 2/3 complex subunit 4-like [K05755]
- 113300613: actin-related protein 2/3 complex subunit 4 [K05755]
- 113290187: actin-related protein 2/3 complex subunit 3 [K05756]
- 113341961: actin-related protein 2/3 complex subunit 3-like [K05756]
- 113281528: actin-related protein 2/3 complex subunit 1A-like [K05757]
- 113287195: actin-related protein 2/3 complex subunit 1A-like [K05757]
- 113299106: actin-related protein 2/3 complex subunit 2A-like [K05758]
- 113306961: actin-related protein 2/3 complex subunit 2A-like [K05758]
- 113309768: actin-related protein 2/3 complex subunit 2B [K05758]
- 113322750: actin-related protein 2/3 complex subunit 2B-like isoform X1 [K05758]
- 113298759: 3-phosphoinositide-dependent protein kinase 2-like isoform X1 [K06276; EC 2.7.11.1]
- 113309171: 3-phosphoinositide-dependent protein kinase 2-like [K06276; EC 2.7.11.1]
- 113313515: 3-phosphoinositide-dependent protein kinase 2-like [K06276; EC 2.7.11.1]
- 113322803: 3-phosphoinositide-dependent protein kinase 2-like isoform X1 [K06276; EC 2.7.11.1]
- 113275984: tubulin alpha chain [K07374]
- 113281674: tubulin alpha chain [K07374]
- 113285506: tubulin alpha chain-like [K07374]
- 113288459: tubulin alpha chain-like [K07374]
- 113297987: tubulin alpha chain-like [K07374]
- 113310326: tubulin alpha-3 chain [K07374]
- 113318249: tubulin alpha chain-like [K07374]
- 113320708: tubulin alpha-3 chain [K07374]
- 113331774: tubulin alpha-2 chain [K07374]
- 113347371: tubulin alpha chain-like [K07374]
- 113274601: tubulin beta-9 chain-like [K07375]
- 113274954: tubulin beta-8 chain [K07375]
- 113275530: tubulin beta chain-like [K07375]
- 113288874: tubulin beta chain-like [K07375]
- 113288903: tubulin beta-5 chain-like [K07375]
- 113290361: tubulin beta chain-like [K07375]
- 113294713: tubulin beta-3 chain [K07375]
- 113304235: tubulin beta-3 chain-like [K07375]
- 113304514: tubulin beta-8 chain-like [K07375]
- 113308502: tubulin beta-2 chain-like [K07375]
- 113309225: tubulin beta-7 chain [K07375]
- 113310160: tubulin beta-1 chain-like [K07375]
- 113310405: tubulin beta chain-like [K07375]
- 113320820: tubulin beta-2 chain-like [K07375]
- 113321723: tubulin beta-7 chain-like [K07375]
- 113322044: tubulin beta-1 chain [K07375]
- 113330593: tubulin beta chain-like [K07375]
- 113345083: tubulin beta chain-like [K07375]
- 113357126: tubulin beta chain-like [K07375]
- 113273835: dynein light chain LC6, flagellar outer arm-like [K10418]
- 113273850: dynein light chain, cytoplasmic-like [K10418]
- 113277655: dynein light chain LC6, flagellar outer arm-like [K10418]
- 113282204: dynein light chain 1, cytoplasmic-like [K10418]
- 113287760: dynein light chain 2, cytoplasmic-like [K10418]
- 113303912: dynein light chain LC6, flagellar outer arm-like [K10418]
- 113305607: dynein light chain 2, cytoplasmic-like [K10418]
- 113309951: dynein light chain 1, cytoplasmic-like [K10418]
- 113317096: dynein light chain 2, cytoplasmic-like [K10418]
- 113321066: dynein light chain 1, cytoplasmic-like [K10418]
- 113341096: uncharacterized protein LOC113341096 [K10418]
- 113345511: dynein light chain 2, cytoplasmic-like [K10418]
- 113348891: dynein light chain 2, cytoplasmic-like [K10418]
- 113353661: dynein light chain LC6, flagellar outer arm-like [K10418]
- 113353931: dynein light chain LC6, flagellar outer arm-like [K10418]
- 113355189: dynein light chain 2, cytoplasmic-like [K10418]
- 113361086: uncharacterized protein LOC113361086 [K10418]
- 113271386: actin-related protein 2-like [K17260]
- 113281422: actin-related protein 2 [K17260]
- 113299451: actin-related protein 3-like [K18584]
- 113341910: actin-related protein 3 [K18584]
- 113291075: extensin-like [K23612]
